A KEGG organism pathway
Organism: Rhodococcus aetherivorans (Prokaryotes > Bacteria > Actinomycetota > Rhodococcus)
The steps and any description are KEGG's general ones. This genome's genes are matched to them by orthology.

Reaction sequence 1
Step 1: D-Galactose <=> alpha-D-Galactose (R10619, EC 5.1.3.3). Catalysed by aldose 1-epimerase: AAT18_06215.
Step 2: alpha-D-Galactose => alpha-D-Galactose 1-phosphate. ATP + alpha-D-Galactose <=> ADP + alpha-D-Galactose 1-phosphate (R01092, EC 2.7.1.6). Catalysed by galactokinase: AAT18_20570.
Step 3: alpha-D-Galactose 1-phosphate + UDP-glucose <=> UDP-alpha-D-galactose + D-Glucose 1-phosphate. UDP-glucose + alpha-D-Galactose 1-phosphate <=> D-Glucose 1-phosphate + UDP-alpha-D-galactose (R00955, EC 2.7.7.12). Catalysed by UDPglucose--hexose-1-phosphate uridylyltransferase: AAT18_20575.
Step 4: UDP-alpha-D-galactose <=> UDP-glucose. UDP-glucose <=> UDP-alpha-D-galactose (R00291, EC 5.1.3.2). Catalysed by UDP-glucose 4-epimerase: AAT18_01610, AAT18_12125, AAT18_19325.

Further reactions
- UDP-alpha-D-galactose <=> UDP-alpha-D-galactofuranose (R00505, EC 5.4.99.9). Catalysed by UDP-galactopyranose mutase: AAT18_01465.
- D-Tagatose 6-phosphate <=> D-Tagatose 1,6-bisphosphate. D-Tagatose 6-phosphate + ATP <=> D-Tagatose 1,6-bisphosphate + ADP (R03236, EC 2.7.1.11). Catalysed by 6-phosphofructokinase 2: AAT18_13130; ATP-dependent phosphofructokinase / diphosphate-dependent phosphofructokinase: AAT18_16405.
- D-Tagatose 6-phosphate <=> D-Tagatose 1,6-bisphosphate. CTP + D-Tagatose 6-phosphate <=> CDP + D-Tagatose 1,6-bisphosphate (R03237, EC 2.7.1.11). Catalysed by 6-phosphofructokinase 2: AAT18_13130.
- D-Tagatose 6-phosphate <=> D-Tagatose 1,6-bisphosphate. UTP + D-Tagatose 6-phosphate <=> UDP + D-Tagatose 1,6-bisphosphate (R03238, EC 2.7.1.11). Catalysed by 6-phosphofructokinase 2: AAT18_13130.
- D-Tagatose 6-phosphate <=> D-Tagatose 1,6-bisphosphate. ITP + D-Tagatose 6-phosphate <=> IDP + D-Tagatose 1,6-bisphosphate (R03239, EC 2.7.1.11). Catalysed by 6-phosphofructokinase 2: AAT18_13130.
- alpha-D-Glucose <=> alpha-D-Glucose 6-phosphate. ATP + alpha-D-Glucose <=> ADP + alpha-D-Glucose 6-phosphate (R01786, EC 2.7.1.2). Catalysed by glucokinase: AAT18_15485, AAT18_22520, AAT18_25445.
- Sucrose => D-Glucose + D-Fructose. Sucrose + H2O <=> D-Fructose + D-Glucose (R00801, EC 3.2.1.20, 3.2.1.26). Catalysed by alpha-glucosidase: AAT18_10845, AAT18_13910; beta-fructofuranosidase: AAT18_13885.
- Raffinose => Melibiose. Raffinose + H2O <=> Melibiose + D-Fructose (R02410, EC 3.2.1.26). Catalysed by beta-fructofuranosidase: AAT18_13885.
- Stachyose => D-Gal alpha 1->6D-Gal alpha 1->6D-Glucose. Stachyose + H2O <=> D-Gal alpha 1->6D-Gal alpha 1->6D-Glucose + D-Fructose (R03635, EC 3.2.1.26). Catalysed by beta-fructofuranosidase: AAT18_13885.
- D-Glucose 1-phosphate <=> UDP-glucose. UTP + D-Glucose 1-phosphate <=> Diphosphate + UDP-glucose (R00289, EC 2.7.7.9). Catalysed by UTP--glucose-1-phosphate uridylyltransferase: AAT18_06985, AAT18_20995.
- D-Glucose 1-phosphate <=> alpha-D-Glucose 6-phosphate (R00959, EC 5.4.2.2). Catalysed by phosphoglucomutase: AAT18_16780.

Name of this pathway: Galactose metabolism - Rhodococcus aetherivorans
KEGG pathway rav00052
Class: Metabolism > Carbohydrate metabolism

Modules complete in this genome
- Galactose degradation, Leloir pathway, galactose => alpha-D-glucose-1P (M00632)
- UDP-Gal biosynthesis, Gal => UDP-Gal (M00554)
- UDP-Galf biosynthesis, UDP-Glc => UDP-Galf (M01004)
